Purine and Pyrimidine Biosynthesis in Rhodotorula sp.
Subsystem of Rhodotorula_sp_JG_1b (RamanLab/Metabolic-Modelling-of-the-ISS-Microbiome), a genome-scale metabolic model of Rhodotorula sp.. It holds 4 reactions and 2 genes.
The model file names no subsystems; reactions are grouped by the subsystem or pathway that their identifiers have in BiGG, VMH, KEGG or MetaCyc, so a group may be only a fragment of its pathway.

1. guanylate kinase (GMP:dATP)
   dATP + GMP ⇌ dADP + GDP  (cytosol)
   Genes: RHOSPDRAFT_28480
   MetaNetX MNXR100145

2. 3',5'-cyclic-nucleotide phosphodiesterase
   3',5'-Cyclic CMP + H2O → CMP + H+  (cytosol)
   Genes: RHOSPDRAFT_35354
   MetaNetX MNXR136082

3. 3',5'-cyclic-nucleotide phosphodiesterase
   3',5'-Cyclic IMP + H2O → H+ + IMP  (cytosol)
   Genes: RHOSPDRAFT_35354
   MetaNetX MNXR136083

4. 3',5'-cyclic-nucleotide phosphodiesterase
   3',5'-Cyclic dAMP + H2O → dAMP + H+  (cytosol)
   Genes: RHOSPDRAFT_35354
   MetaNetX MNXR136084

Genes: RHOSPDRAFT_28480, RHOSPDRAFT_35354